Organism: Zostera marina
Source: MapMan bin assignment (PLAZA 5.0)

Genes assigned to this bin (1):
- Zosma05g11280

MapMan bin: Nucleotide metabolism > deoxynucleotides > salvage pathway > multisubstrate deoxyribonucleoside kinase (TK2)
Identifier: 6.3.2.2
Parent bin: Nucleotide metabolism > deoxynucleotides > salvage pathway
